L-lysine degradation via saccharopine pathway in Komagataeibacter rhaeticus

Class: Amino-acid degradation. Proteins placed by automatic annotation (unreviewed entries).

Sub-pathway: glutaryl-CoA from L-lysine
Step 6 of 6: dihydrolipoyllysine-residue succinyltransferase (EC 2.3.1.61). Genes: odhB (GWK63_00855, A0A181C6R7)
  N(6)-[(R)-dihydrolipoyl]-L-lysyl-[protein] + succinyl-CoA = N(6)-[(R)-S(8)-succinyldihydrolipoyl]-L-lysyl-[protein] + CoA [RHEA:15213]
